Organism: Helianthus annuus
Source: MapMan bin assignment (PLAZA 5.0)

Genes assigned to this bin (1):
- HanXRQChr12g0381711

MapMan bin: Protein homeostasis > protein quality control > smallHsp holdase chaperone activities > class-PX protein
Identifier: 19.1.8.10
Parent bin: Protein homeostasis > protein quality control > smallHsp holdase chaperone activities
